A KEGG organism pathway
Organism: Echinicola vietnamensis (Prokaryotes > Bacteria > Bacteroidota > Echinicola)
The steps and any description are KEGG's general ones. This genome's genes are matched to them by orthology.

Genes
- Echvi_2567: acyl-CoA synthetase (AMP-forming)/AMP-acid ligase II [K01897; EC 6.2.1.3]
- Echvi_2065: FAD dependent oxidoreductase [K00273; EC 1.4.3.3]
- Echvi_1839: isocitrate dehydrogenase, NADP-dependent, monomeric type [K00031; EC 1.1.1.42]
- Echvi_4068: isocitrate dehydrogenase [K00031; EC 1.1.1.42]
- Echvi_3855: isopropylmalate/homocitrate/citramalate synthase [K01640; EC 4.1.3.4]
- Echvi_1395: superoxide dismutase [K04564; EC 1.15.1.1]
- Echvi_1431: superoxide dismutase [K04564; EC 1.15.1.1]
- Echvi_1593: superoxide dismutase [K04564; EC 1.15.1.1]
- Echvi_3364: dehydrogenase of unknown specificity, short-chain alcohol dehydrogenase like protein [K11147; EC 1.1.-.-]

This pathway is Peroxisome - Echinicola vietnamensis.
KEGG pathway evi04146
Class: Cellular Processes > Transport and catabolism
